(R,R)-butane-2,3-diol biosynthesis in Hyaloscypha hepaticicola

Class: Polyol metabolism. Proteins placed by automatic annotation (unreviewed entries).

Sub-pathway: (R,R)-butane-2,3-diol from pyruvate
Step 2 of 3: acetolactate decarboxylase (EC 4.1.1.5). Genes: NA56DRAFT_694610 (A0A2J6PI95)
  (2S)-2-acetolactate + H(+) = (R)-acetoin + CO2 [RHEA:21580]
